Organism: Zea mays B97
Source: MaizeGDB_E2P2_B97 E2P2 pathway table (computationally predicted pathway/genome database)

Reactions in order:
1. ethanol + NAD+ <=> acetaldehyde + NADH + H+ (EC 1.1.1.1)
   enzyme: alcohol dehydrogenase, encoded by Zm00018ab007170, Zm00018ab007180, Zm00018ab028200, Zm00018ab028220, Zm00018ab028230, Zm00018ab058730, Zm00018ab174260, Zm00018ab192690, Zm00018ab269950
2. acetaldehyde + coenzyme A + NAD+ <=> acetyl-CoA + NADH + H+ (EC 1.2.1.10)
   no enzyme is linked to this step in the database

Genes (9): Zm00018ab007170, Zm00018ab007180, Zm00018ab028200, Zm00018ab028220, Zm00018ab028230, Zm00018ab058730, Zm00018ab174260, Zm00018ab192690, Zm00018ab269950

Pathway name: ethanol degradation I

Identifier: ETOH-ACETYLCOA-ANA-PWY
Synonyms: acetyl-CoA biosynthesis (from alcohol)
Pathway class: Ethanol Degradation
Evidence in the reference record: experimental

Summary (from the reference record of this pathway):
Notes on this pathway in Arabidopsis,: The existence of this pathway remains uncertain. Organisms can use ethanol as a carbon source. Ethanol is oxidized to acetate through acetaldehyde by alcohol dehydrogenase (ADH) and acetaldehyde dehydrogenase (ALDH) [PMID 15215500]. From our literature searches, it is unclear whether acetaldehyde is converted into acetate, acetyl-CoA, both or neither, and we have failed to find reports of enzymes able to catalyze those activities in Arabidopsis, therefore, until additional evidence becomes available, this pathway will remain 'computational'. Note that both ethanol and acetaldehyde have deleterious effects on Arabidopsis growth [PMID 15215500, 15215505].
